Galactose metabolism - Vibrio atlanticus
KEGG pathway vsp00052
Organism: Vibrio atlanticus (Prokaryotes > Bacteria > other Gammaproteobacteria > Vibrio)
The steps and any description are KEGG's general ones. This genome's genes are matched to them by orthology.
Class: Metabolism > Carbohydrate metabolism

## Galactose degradation, Leloir pathway, galactose => alpha-D-glucose-1P (module M00632, partly present)
(1) D-Galactose <=> alpha-D-Galactose (R10619, EC 5.1.3.3). Catalysed by aldose 1-epimerase: VS_II1385.
(2) alpha-D-Galactose => alpha-D-Galactose 1-phosphate. Reaction R01092. No gene is listed for this step.
(3) alpha-D-Galactose 1-phosphate + UDP-glucose <=> UDP-alpha-D-galactose + D-Glucose 1-phosphate. Reaction R00955. No gene is listed for this step.
(4) UDP-alpha-D-galactose <=> UDP-glucose. UDP-glucose <=> UDP-alpha-D-galactose (R00291, EC 5.1.3.2). Catalysed by UDP-glucose 4-epimerase: VS_II0752.

## Further reactions
  D-Tagatose 6-phosphate <=> D-Tagatose 1,6-bisphosphate. D-Tagatose 6-phosphate + ATP <=> D-Tagatose 1,6-bisphosphate + ADP (R03236, EC 2.7.1.11). Catalysed by 6-phosphofructokinase 1: VS_2913.
  D-Tagatose 6-phosphate <=> D-Tagatose 1,6-bisphosphate. CTP + D-Tagatose 6-phosphate <=> CDP + D-Tagatose 1,6-bisphosphate (R03237, EC 2.7.1.11). Catalysed by 6-phosphofructokinase 1: VS_2913.
  D-Tagatose 6-phosphate <=> D-Tagatose 1,6-bisphosphate. UTP + D-Tagatose 6-phosphate <=> UDP + D-Tagatose 1,6-bisphosphate (R03238, EC 2.7.1.11). Catalysed by 6-phosphofructokinase 1: VS_2913.
  D-Tagatose 6-phosphate <=> D-Tagatose 1,6-bisphosphate. ITP + D-Tagatose 6-phosphate <=> IDP + D-Tagatose 1,6-bisphosphate (R03239, EC 2.7.1.11). Catalysed by 6-phosphofructokinase 1: VS_2913.
  Sucrose => D-Glucose + D-Fructose. Sucrose + H2O <=> D-Fructose + D-Glucose (R00801, EC 3.2.1.10). Catalysed by oligo-1,6-glucosidase: VS_II0163.
  D-Glucose 1-phosphate <=> UDP-glucose. UTP + D-Glucose 1-phosphate <=> Diphosphate + UDP-glucose (R00289, EC 2.7.7.9). Catalysed by UTP--glucose-1-phosphate uridylyltransferase: VS_0321.
  D-Glucose 1-phosphate <=> alpha-D-Glucose 6-phosphate (R00959, EC 5.4.2.2). Catalysed by phosphoglucomutase: VS_2252.
